MapMan bin: Protein homeostasis > proteolysis > metallopeptidase activities > M48 families > zinc metalloprotease (STE24)
Species: Oryza sativa Kitaake
Database: MapMan bin assignment (PLAZA 5.0)
Identifier: 19.4.5.5.2
Parent bin: Protein homeostasis > proteolysis > metallopeptidase activities > M48 families

Genes assigned to this bin (1):
- OsKitaake02g287300
